Gemmobacter-aquarius (paromita98/RECONSTRUCTION-OF-GENOME-SCALE-METABOLIC-MODEL): C4 photosynthetic carbon assimilation cycle, NADP-ME type
Organism: Paragemmobacter aquarius
6 reactions and 5 genes.

- H+ + H2CO3 ⇌ H2O + CO2 in the cytosol. carbonate hydro-lyase (carbon-dioxide-forming) (EC 4.2.1.1), encoded by NZ_CP028918_1_1196366_1197541 and NZ_CP028918_1_1203695_1204690.
- NADP + L-Malate → CO2 + Pyruvate + NADPH in the cytosol. (S)-Malate:NADP+ oxidoreductase(oxaloacetate-decarboxylating) (EC 1.1.1.40), encoded by NZ_CP028918_1_2770679_2771884.
- Phosphate + Pyruvate + ATP → PPi + 2 H+ + AMP + Phosphoenolpyruvate in the cytosol. ATP:pyruvate,phosphate phosphotransferase (EC 2.7.9.1), encoded by NZ_CP028918_1_2365283_2363028.
- H2O + CO2 + Phosphoenolpyruvate → Phosphate + H+ + Oxaloacetate in the cytosol. phosphate:oxaloacetate carboxy-lyase (adding phosphate;phosphoenolpyruvate-forming) (EC 4.1.1.31), no gene assigned.
- H+ + Oxaloacetate → CO2 + Pyruvate in the cytosol. oxaloacetate carboxy-lyase (pyruvate-forming) (EC 1.1.1.40), encoded by NZ_CP028918_1_889833_886393 or NZ_CP028918_1_2770679_2771884.
- NADP + L-Malate ⇌ H+ + NADPH + Oxaloacetate in the cytosol. (S)-Malate:NADP+ oxidoreductase (EC 1.1.1.82), no gene assigned.